A KEGG organism pathway
Organism: Corynebacterium occultum (Prokaryotes > Bacteria > Actinomycetota > Corynebacterium)
Projected from a reference pathway through KEGG orthologs, so not all of it need apply to this organism.

Reaction sequence 1 (genes listed for only part of it):
(1) D-Glucose 1-phosphate => UDP-glucose. Reaction R00289. No gene is listed for this step.
(2) UDP-glucose => UDP-6-sulfoquinovose. UDP-glucose + Sulfite <=> UDP-6-sulfoquinovose + H2O (R05775, EC 3.13.1.1). Catalysed by UDP-sulfoquinovose synthase: rfbE (COCCU_04265).
(3) UDP-6-sulfoquinovose + 1,2-Diacyl-sn-glycerol => Sulfoquinovosyldiacylglycerol. UDP-6-sulfoquinovose + 1,2-Diacyl-sn-glycerol <=> Sulfoquinovosyldiacylglycerol + UDP (R06867). Catalysed by sulfoquinovosyltransferase: mgtA2 (COCCU_04260).

Further reactions:
- 1-Acyl-sn-glycerol 3-phosphate => Phosphatidate. Phosphatidate + CoA <=> 1-Acyl-sn-glycerol 3-phosphate + Acyl-CoA (R02241, EC 2.3.1.51). Catalysed by 1-acyl-sn-glycerol-3-phosphate acyltransferase: plsC1 (COCCU_09515).
- 1,2-Diacyl-sn-glycerol => Triacylglycerol. Triacylglycerol + CoA <=> 1,2-Diacyl-sn-glycerol + Acyl-CoA (R02251, EC 2.3.1.20). Catalysed by diacylglycerol O-acyltransferase / trehalose O-mycolyltransferase / mycolyltransferase Ag85: fbpC2 (COCCU_13185).
- sn-Glycerol 3-phosphate => Glycerol. sn-Glycerol 3-phosphate + H2O <=> Glycerol + Orthophosphate (R00841, EC 3.1.3.21). Catalysed by glycerol-1-phosphatase: yutF (COCCU_06760).
- Glycerol => sn-Glycerol 3-phosphate. ATP + Glycerol <=> ADP + sn-Glycerol 3-phosphate (R00847, EC 2.7.1.30). Catalysed by glycerol kinase: glpK (COCCU_13250).
- D-Glycerate => 2-Phospho-D-glycerate. D-Glycerate + ATP <=> 2-Phospho-D-glycerate + ADP (R08572, EC 2.7.1.165). Catalysed by glycerate 2-kinase: glxK (COCCU_09075).
- Glycerol <=> D-Glyceraldehyde. Glycerol + NADP+ <=> D-Glyceraldehyde + NADPH + H+ (R01041, EC 1.1.1.2). Catalysed by alcohol dehydrogenase (NADP+): adhC2 (COCCU_00940).

The pathway described above: Glycerolipid metabolism - Corynebacterium occultum
KEGG pathway cok00561
Class: Metabolism > Lipid metabolism
